Protein homeostasis > proteolysis > metallopeptidase activities > M48 families > zinc metalloprotease (PGM48)
Olea europaea, MapMan bin assignment (PLAZA 5.0)

Identifier: 19.4.5.5.1
Parent bin: Protein homeostasis > proteolysis > metallopeptidase activities > M48 families

Genes assigned to this bin (1):
- Oeu058781.1
